Organism: Plasticicumulans lactativorans. Proteins placed by automatic annotation (unreviewed entries).

Sub-pathway: L-tryptophan from chorismate
Step 1 of 5: anthranilate synthase (EC 4.1.3.27). Genes: trpE (EV699_12919, A0A4R2L1V4)
  chorismate + L-glutamine = anthranilate + pyruvate + L-glutamate + H(+) [RHEA:21732]
Step 2 of 5: anthranilate phosphoribosyltransferase (EC 2.4.2.18). Genes: trpD (EV699_10210, A0A4R2LTX6)
  N-(5-phospho-beta-D-ribosyl)anthranilate + diphosphate = 5-phospho-alpha-D-ribose 1-diphosphate + anthranilate [RHEA:11768]
Step 3 of 5: phosphoribosylanthranilate isomerase (EC 5.3.1.24). Genes: trpF (EV699_11119, A0A4R2LD90)
  N-(5-phospho-beta-D-ribosyl)anthranilate = 1-(2-carboxyphenylamino)-1-deoxy-D-ribulose 5-phosphate [RHEA:21540]
Step 4 of 5: indole-3-glycerol-phosphate synthase (EC 4.1.1.48). Genes: trpC (EV699_10211, A0A4R2LF69)
  1-(2-carboxyphenylamino)-1-deoxy-D-ribulose 5-phosphate + H(+) = (1S,2R)-1-C-(indol-3-yl)glycerol 3-phosphate + CO2 + H2O [RHEA:23476]
Step 5 of 5: tryptophan synthase (EC 4.2.1.20). Genes: trpB (EV699_11118, A0A4R2L6B5), trpA (EV699_11117, A0A4R2L9J7)
  (1S,2R)-1-C-(indol-3-yl)glycerol 3-phosphate + L-serine = D-glyceraldehyde 3-phosphate + L-tryptophan + H2O [RHEA:10532]

Pathway: L-tryptophan biosynthesis (amino-acid biosynthesis) in Plasticicumulans lactativorans.
